# RNA biosynthesis > transcriptional regulation > NIN-like  transcription factor superfamily > transcription factor (NLP)

Organism: Zostera marina
Source: MapMan bin assignment (PLAZA 5.0)

Genes assigned to this bin (2):
- Zosma04g02030
- Zosma03g27970

Identifier: 15.5.6.2
Parent bin: RNA biosynthesis > transcriptional regulation > NIN-like  transcription factor superfamily
